EMBL GEMs Idiomarina indica CGMCC 1 10824: Energy Metabolism
Organism: Idiomarina indica CGMCC 1 10824
3 reactions and 1 gene.
The model file names no subsystems; reactions are grouped by the subsystem or pathway that their identifiers have in BiGG, VMH, KEGG or MetaCyc, so a group may be only a fragment of its pathway.

1. Quinon:iron(III) oxidoreductase
   2 Fe3+ [extracellular space] + Ubiquinol [cytosol] => 2 Fe2+ [extracellular space] + 2 H+ [extracellular space] + Ubiquinone [cytosol]

2. Cytochrome b Cytochrome c electron transfer
   Ferrocytochrome c C42H53FeN8O6S2 + Ferricytochrome c <=> Ferricytochrome b + Ferrocytochrome C  (cytosol)
   Genes: WP_092592180.1

3. Cytochrome b Menaquinone oxidoreductase
   Menaquinol 8 [cytosol] + 2 Ferricytochrome b [cytosol] => Menaquinone 8 [cytosol] + 2 H+ [periplasm] + 2 Ferrocytochrome c C42H53FeN8O6S2 [cytosol]